Glycosylphosphatidylinositol-anchor biosynthesis in Gossypium tomentosum

Class: Glycolipid biosynthesis. Proteins placed by automatic annotation (unreviewed entries).

Other members. Genes: ES332_D12G248100v1 (A0A5D2ID11), ES332_D11G251100v1 (A0A5D2IT02), ES332_D11G292900v1 (A0A5D2ITW1), ES332_D11G302200v1 (A0A5D2IUA7), ES332_D10G003400v1 (A0A5D2IYT3), ES332_D09G265300v1 (A0A5D2JM06), ES332_D08G182600v1 (A0A5D2JWM0), ES332_D07G090900v1 (A0A5D2K4M1), ES332_D07G076000v1 (A0A5D2K588), ES332_D07G209400v1 (A0A5D2K9M9), ES332_D07G242900v1 (A0A5D2KBI7), ES332_D07G264800v1 (A0A5D2KC21), ES332_D06G046300v1 (A0A5D2KEU6), ES332_D05G031600v1 (A0A5D2KQH8), ES332_D05G127900v1 (A0A5D2KU56), ES332_D04G036600v1 (A0A5D2L9H1), ES332_D03G001900v1 (A0A5D2LHD2), ES332_D03G068100v1 (A0A5D2LJK9), ES332_D03G048500v1 (A0A5D2LKW2), ES332_D03G169300v1 (A0A5D2LNQ2), ES332_D01G012600v1 (A0A5D2M3S3), ES332_D01G069500v1 (A0A5D2M641), ES332_D01G106200v1 (A0A5D2M7G7), ES332_D01G135200v1 (A0A5D2M8K3), ES332_D01G188200v1 (A0A5D2MAS6), ES332_A12G237000v1 (A0A5D2N0C4), ES332_A11G289700v1 (A0A5D2NF89), ES332_A11G386100v1 (A0A5D2NK29), ES332_A10G002900v1 (A0A5D2NLM6), ES332_A10G189800v1 (A0A5D2NRS8), ES332_A09G264500v1 (A0A5D2P7R2), ES332_A07G090500v1 (A0A5D2PRC2), ES332_A07G233700v1 (A0A5D2PW38), ES332_A07G254100v1 (A0A5D2PX28), ES332_A05G126700v1 (A0A5D2QGL8), ES332_A05G434100v1 (A0A5D2QRD4), ES332_A03G045000v1 (A0A5D2R3G6), ES332_A02G159500v1 (A0A5D2RIX4), ES332_A02G213100v1 (A0A5D2RK00), ES332_A01G013100v1 (A0A5D2RNB5), ES332_A01G114100v1 (A0A5D2RS83)
